A KEGG organism pathway
Organism: Pelodictyon luteolum (Prokaryotes > Bacteria > Chlorobiota > Pelodictyon)
Derived from the reference map by orthology, which does not show that the pathway is active here.

Genes
Plut_1331: D-alanine--D-alanine ligase [K01921; EC 6.3.2.4]
Plut_0280: alanine racemase [K01775; EC 5.1.1.1]
Plut_2114: UDP-N-acetylmuramoyl-tripeptide--D-alanyl-D-alanine ligase [K01929; EC 6.3.2.10]
Plut_2113: Phospho-N-acetylmuramoyl-pentapeptide-transferase [K01000; EC 2.7.8.13]
Plut_2110: UDP-N-acetylglucosamine--N-acetylmuramyl-(pentapeptide) pyrophosphoryl-undecaprenol N-acetylglucosamine transferase [K02563; EC 2.4.1.227]

The pathway described above: Vancomycin resistance - Pelodictyon luteolum
KEGG pathway plt01502
Class: Human Diseases > Drug resistance: antimicrobial

Vancomycin (VCM) is a glycopeptide antibiotic agent that inhibits the synthesis of peptidolgycan in the production of bacterial cell walls. It is active in most Gram-positive bacteria and acts by binding to the D-Ala-D-Ala C-terminus of pentapeptide, thus blocking the addition of subunits to the peptidoglycan backbone. The resistance to VCM was first described among enterococci in the late 1980s in Europe. Subsequently, vancomycin-resistant enteococci (VRE) have been observed in many countries. The genes encoding resistance are carried on plasmids that can tranfer themselves from cell to cell and on tranponsons that can jump from plamids to the chromosome. Up to now, at least six resistance operon types are characterized, namely VanA, VanB, VanC, VanD, VanE and VanG. The VanA and VanB operons are detected on plasmids or in the chromosome, whereas the rest are found in the chromosome. In addition, Streptomyces, which is non-pathogenic, non-glycopeptide-producing actinomycete, also shows high-level resistance to VCM. In Streptomyces, novel genes (vanK and vanJ) are characterized with no counterparts found in the resistance clusters of pathogenic bacteria. The expression of vancomycin resistance pathway is induced by the VanS-VanR two component system, and D-Ala-D-Lac or D-Ala-D-Ser dipsipeptides are formed in place of D-Ala-D-Ala dipeptide. Thus, VCM cannot bind to pentadepsipeptide[D-Lac] or pentadepsipeptide[D-Ser]. The D-Ala-D-Lac variation shows high levels of resistance to VCM, especially in VanA type, wheras the D-Ala-D-Ser variation shows low levels of resistance. The modified pepidoglycan can interact with cross-linking enzymes (PBPs), thus cell wall is successfully formed.
